# DNA damage response > homologous recombination repair (HR) > BRCC DNA-damage response complex > component RAD51

Organism: Prasinoderma coloniale
Source: MapMan bin assignment (PLAZA 5.0)

Genes assigned to this bin (1):
- PRCOL_00001374

Identifier: 14.3.2.4
Parent bin: DNA damage response > homologous recombination repair (HR) > BRCC DNA-damage response complex
